Organism: Pseudomassariella vexata. Proteins placed by automatic annotation (unreviewed entries).

Other members. Genes: BCR38DRAFT_453948 (A0A1Y2EIL0)

Pathway: S-adenosylmethioninamine biosynthesis (amine and polyamine biosynthesis) in Pseudomassariella vexata.
